EMBL GEMs Haliea salexigens DSM 19537: PHAs Metabolism
Organism: Haliea salexigens DSM 19537
10 reactions and 1 gene.
The model file names no subsystems; reactions are grouped by the subsystem or pathway that their identifiers have in BiGG, VMH, KEGG or MetaCyc, so a group may be only a fragment of its pathway.

reaction | equation | compartment | EC | gene rule | PMID
3 Hydroxyacyl ACPCoA Transacylase | (R)-3-Hydroxydecanoyl-[acyl-carrier protein] + CoA <=> Acyl carrier protein + (R)-Hydroxydecanoyl-CoA | cytosol | - | - | -
3 Hydroxyacyl ACPCoA Transacylase | (R)-3-Hydroxydodecanoyl-[acyl-carrier protein] + CoA <=> Acyl carrier protein + (R)-3-Hydroxydodecanoyl-CoA | cytosol | - | - | -
3 Hydroxyacyl ACPCoA Transacylase | (R)-3-Hydroxytetradecanoyl-[acyl-carrier protein] + CoA <=> Acyl carrier protein + (R)-3-hydroxytetradecanoyl-coa | cytosol | - | - | -
3 Hydroxyacyl ACPCoA Transacylase | (R)-3-Hydroxyhexanoyl-[acyl-carrier protein] + CoA <=> Acyl carrier protein + (R)-Hydroxyhexanoyl-CoA | cytosol | - | - | -
3 Hydroxyacyl ACPCoA Transacylase | (R)-3-Hydroxyoctanoyl-[acyl-carrier protein] + CoA <=> Acyl carrier protein + (R)-Hydroxyoctanoyl-CoA | cytosol | - | - | -
3R  3 Hydroxyacyl CoANADP oxidoreductase | 3-Oxooctanoyl-CoA + H+ + NADPH <=> NADP+ + (R)-Hydroxyoctanoyl-CoA | cytosol | 1.1.1.36 | fabG [WP_027951008_1] | -
3R  3 Hydroxyacyl CoANADP oxidoreductase | 3-Oxohexanoyl-CoA + H+ + NADPH <=> NADP+ + (R)-Hydroxyhexanoyl-CoA | cytosol | 1.1.1.36 | fabG [WP_027951008_1] | -
3R  3 Hydroxyacyl CoANADP oxidoreductase | 3-Oxotetradecanoyl-CoA + H+ + NADPH <=> NADP+ + (R)-3-hydroxytetradecanoyl-coa | cytosol | 1.1.1.36 | fabG [WP_027951008_1] | -
R  Hydroxyacyl CoANADP oxidoreductase | 3-Oxododecanoyl-CoA + H+ + NADPH <=> NADP+ + (R)-3-Hydroxydodecanoyl-CoA | cytosol | - | fabG [WP_027951008_1] | -
3R  3 Hydroxyacyl CoANADP oxidoreductase | 3-Oxodecanoyl-CoA + H+ + NADPH <=> NADP+ + (R)-Hydroxydecanoyl-CoA | cytosol | 1.1.1.36 | fabG [WP_027951008_1] | -